# LOC106319789 targets

Organism: Brassica oleracea
Source: PlantRegMap
Method: promoter motif matches that lie in conserved elements or pass the FunTFBS conservation filter

Targets with a functional binding site (FunTFBS) (15):
LOC106299052, LOC106299923, LOC106304226, LOC106305127, LOC106306402, LOC106308092, LOC106311523, LOC106314012, LOC106320640, LOC106325169, LOC106330337, LOC106336253, LOC106336557, LOC106336802, LOC106341231

Targets with a motif in a conserved element (93):
LOC106338810 LOC106306388 LOC106329337 LOC106324946 LOC106300856 LOC106292596 LOC106307938 LOC106292577 LOC106322337 LOC106311019 LOC106331579 LOC106334294 LOC106307114 LOC106298348 LOC106314478 LOC106319699 LOC106318795 LOC106341926 LOC106299999 LOC106295721 LOC106335662 LOC106296274 LOC106327810 LOC106303829 LOC106337979
LOC106304108 LOC106328380 LOC106339304 LOC106301740 LOC106324883 LOC106325252 LOC106343819 LOC106315656 LOC106324903 LOC106332478 LOC106303995 LOC106298366 LOC106332018 LOC106341407 LOC106318579 LOC106316270 LOC106303271 LOC106331389 LOC106316304 LOC106335455 LOC106300843 LOC106309642 LOC106299554 LOC106293847 LOC106300691
LOC106334421 LOC106306176 LOC106303693 LOC106315845 LOC106329053 LOC106296098 LOC106343330 LOC106334969 LOC106296422 LOC106303756 LOC106295606 LOC106329424 LOC106331455 LOC106316941 LOC106292504 LOC106294534 LOC106339274 LOC106309333 LOC106324736 LOC106322707 LOC106306007 LOC106312172 LOC106336999 LOC106327460 LOC106334784
LOC106295950 LOC106335465 LOC106329539 LOC106301578 LOC106332479 LOC106316574 LOC106295687 LOC106313792 LOC106306235 LOC106325063 LOC106294246 LOC106298383 LOC106294535 LOC106295971 LOC106300342 LOC106311286 LOC106327993 LOC106323810

Product: homeobox-leucine zipper protein ATHB-5
